# Sphingolipid metabolism - Vibrio lentus
KEGG pathway vle00600
Organism: Vibrio lentus (Prokaryotes > Bacteria > other Gammaproteobacteria > Vibrio)
The steps and any description are KEGG's general ones. This genome's genes are matched to them by orthology.
Class: Metabolism > Lipid metabolism

Reactions:
  Sphingomyelin => N-Acylsphingosine. Sphingomyelin + H2O <=> N-Acylsphingosine + Choline phosphate (R02541, EC 3.1.4.12). Catalysed by sphingomyelin phosphodiesterase: sph (ISX51_06270).
  Digalactosylceramide => Galactosylceramide. Digalactosylceramide + H2O <=> Galactosylceramide + D-Galactose (R04019, EC 3.2.1.22). Catalysed by alpha-galactosidase: ISX51_22445; alpha-galactosidase: ISX51_04680, ISX51_06240.
  Sulfatide => Galactosylceramide. Sulfatide + H2O <=> Galactosylceramide + Sulfate (R04856, EC 3.1.6.1). Catalysed by arylsulfatase: ISX51_11930, ISX51_14405, ISX51_19620, ISX51_19625, ISX51_22485.
  Glucosylceramide => N-Acylsphingosine. Glucosylceramide + H2O <=> D-Glucose + N-Acylsphingosine (R01498, EC 3.2.1.45). Catalysed by non-lysosomal glucosylceramidase: ISX51_23630.
  Lactosylceramide => Glucosylceramide. Lactosylceramide + H2O <=> Glucosylceramide + D-Galactose (R03355, EC 3.2.1.23). Catalysed by beta-galactosidase: ISX51_04715, ISX51_06235.
  Gangliotriaosylceramide-II3 sulfate => Lactosylceramide sulfate. Gangliotriaosylceramide-II3 sulfate + H2O <=> Lactosylceramide sulfate + N-Acetyl-D-galactosamine (R12963, EC 3.2.1.52). Catalysed by hexosaminidase: ISX51_04230, ISX51_08030, ISX51_10885, ISX51_22660.
  Globoside => alpha-D-Galactosyl-(1->4)-beta-D-galactosyl-(1->4)-beta-D-glucosyl-(1<->1)-ceramide. alpha-D-Galactosyl-(1->4)-beta-D-galactosyl-(1->4)-beta-D-glucosyl-(1<->1)-ceramide + N-Acetyl-D-galactosamine <=> Globoside + H2O (R04184, EC 3.2.1.52). Catalysed by hexosaminidase: ISX51_04230, ISX51_08030, ISX51_10885, ISX51_22660.
  alpha-D-Galactosyl-(1->4)-beta-D-galactosyl-(1->4)-beta-D-glucosyl-(1<->1)-ceramide => Lactosylceramide. alpha-D-Galactosyl-(1->4)-beta-D-galactosyl-(1->4)-beta-D-glucosyl-(1<->1)-ceramide + H2O <=> D-Galactose + Lactosylceramide (R03618, EC 3.2.1.22). Catalysed by alpha-galactosidase: ISX51_22445; alpha-galactosidase: ISX51_04680, ISX51_06240.
  N-Acetyl-D-galactosaminyl-(N-acetylneuraminyl)-D-galactosyl-D-glucosylceramide => GM3. N-Acetyl-D-galactosaminyl-(N-acetylneuraminyl)-D-galactosyl-D-glucosylceramide + H2O <=> GM3 + N-Acetyl-D-galactosamine (R04586, EC 3.2.1.52). Catalysed by hexosaminidase: ISX51_04230, ISX51_08030, ISX51_10885, ISX51_22660.
  GA2 => Lactosylceramide. GA2 + H2O <=> Lactosylceramide + N-Acetyl-D-galactosamine (R03492, EC 3.2.1.52). Catalysed by hexosaminidase: ISX51_04230, ISX51_08030, ISX51_10885, ISX51_22660.
  D-Glucosylsphingosine => Sphingosine. D-Glucosylsphingosine + H2O <=> D-Glucose + Sphingosine (R13178, EC 3.2.1.45). Catalysed by non-lysosomal glucosylceramidase: ISX51_23630.
